One subsystem of AGORA2 Acetobacterium wieringae DSM 1911, a genome-scale metabolic model of Acetobacterium wieringae DSM 1911, version 2.01: 43 reactions and 29 genes.

- AMP + ATP <=> 2 ADP in the cytosol. Adenylate Kinase (EC 2.7.4.3), encoded by ACWI_RS02975 or ACWI_RS00115. Rhea 12976; KEGG R00127; MetaNetX MNXR95450.
- AMP + triphosphate(5-) <=> ADP + Diphosphate in the cytosol. adenylate kinase (Inorganic triphosphate) (EC 2.7.4.3), encoded by ACWI_RS02975 or ACWI_RS00115. MetaNetX MNXR480.
- ADPribose + H2O => AMP + 2 H+ + alpha-D-Ribose 5-phosphate in the cytosol. ADPribose Diphosphatase (EC 3.6.1.13), encoded by ACWI_RS08875. MetaNetX MNXR95480.
- L-aspartate + GTP + IMP => N6-(1,2-Dicarboxyethyl)-AMP + GDP + 2 H+ + phosphate in the cytosol. Adenylosuccinate Synthase (EC 6.3.4.4), encoded by ACWI_RS11890. Rhea 15756; KEGG R01135; MetaNetX MNXR95495.
- H2O + adenosine 3,5-bismonophosphate(4-) => AMP + phosphate in the cytosol. 3, 5-Bisphosphate Nucleotidase (EC 3.1.3.7, 3.1.3.97), no gene assigned. Rhea 10043; KEGG R00188; MetaNetX MNXR96321.
- ATP + CMP <=> ADP + CDP in the cytosol. Cytidylate Kinase (CMP) (EC 2.7.4.14, 2.7.4.25), encoded by ACWI_RS08830. Rhea 11603; KEGG R00512; MetaNetX MNXR97047.
- ATP + CDP <=> ADP + CTP in the cytosol. Nucleoside-Diphosphate Kinase (ATP:CDP) (EC 2.7.4.6), encoded by ACWI_RS10785 or ACWI_RS02105. Rhea 25240; KEGG R00570; MetaNetX MNXR101936.
- CTP + H2O + H+ => Ammonium + UTP in the cytosol. dCTP deaminase (EC 3.5.4.13), encoded by ACWI_RS03620. MetaNetX MNXR82167.
- ATP + Ammonium + UTP => ADP + CTP + 2 H+ + phosphate in the cytosol. CTP Synthase (NH3) (EC 6.3.4.2), encoded by ACWI_RS00640. Rhea 16600; KEGG R00571; MetaNetX MNXR96944.
- CTP + Reduced thioredoxin => dCTP + H2O + Oxidized thioredoxin in the cytosol. ribonucleoside-triphosphate reductase (CTP) (EC 1.17.4.2), encoded by ACWI_RS07895. KEGG R02022; MetaNetX MNXR104076.
- dCTP + H2O + H+ => dUTP + Ammonium in the cytosol. dCTP deaminase (EC 3.5.4.13), encoded by ACWI_RS03620. Rhea 22683; KEGG R02325; MetaNetX MNXR97201.
- ATP + dUDP <=> ADP + dUTP in the cytosol. Nucleoside-Diphosphate Kinase (ATP:dUDP) (EC 2.7.4.6), encoded by ACWI_RS02105 or ACWI_RS10785. Rhea 28585; KEGG R02331; MetaNetX MNXR101938.
- ATP + dCDP <=> ADP + dCTP in the cytosol. Nucleoside-Diphosphate Kinase (ATP:dCDP) (EC 2.7.4.6), encoded by ACWI_RS02105 or ACWI_RS10785. Rhea 27681; KEGG R02326; MetaNetX MNXR101939.
- ATP + UDP <=> ADP + UTP in the cytosol. Nucleoside-Diphosphate Kinase (ATP:UDP) (EC 2.7.4.6), encoded by ACWI_RS02105 or ACWI_RS10785. Rhea 25101; KEGG R00156; MetaNetX MNXR101935.
- Reduced thioredoxin + UTP => dUTP + H2O + Oxidized thioredoxin in the cytosol. ribonucleoside-triphosphate reductase (UTP) (EC 1.17.4.2), encoded by ACWI_RS07895. KEGG R02023; MetaNetX MNXR104079.
- ATP + dCMP <=> ADP + dCDP in the cytosol. Cytidylate Kinase (dCMP) (EC 2.7.4.13, 2.7.4.14, 2.7.4.25), encoded by ACWI_RS08830. Rhea 25097; KEGG R01665; MetaNetX MNXR97053.
- ATP + dGMP <=> ADP + dGDP in the cytosol. Deoxyguanylate Kinase (dGMP:ATP) (EC 2.7.4.12, 2.7.4.13, 2.7.4.8), encoded by ACWI_RS09540. Rhea 12700; KEGG R02090; MetaNetX MNXR97320.
- ATP + dGDP <=> ADP + dGTP in the cytosol. Nucleoside-Diphosphate Kinase (ATP:dGDP) (EC 2.7.4.6), encoded by ACWI_RS10785 or ACWI_RS02105. Rhea 27693; KEGG R01857; MetaNetX MNXR96118.
- Deoxyuridine + phosphate <=> 2-Deoxy-D-ribose 1-phosphate + uracil in the cytosol. Deoxyuridine Phosphorylase (EC 2.4.2.1, 2.4.2.2, 2.4.2.3, 2.4.2.4), encoded by ACWI_RS01510 or ACWI_RS11995. Rhea 22827; KEGG R02484; MetaNetX MNXR97818.
- H2O + IMP + NAD+ => H+ + NADH + Xanthosine 5-phosphate in the cytosol. IMP Dehydrogenase (EC 1.1.1.205), encoded by ACWI_RS00565 or ACWI_RS03090. Rhea 11711; KEGG R01130; MetaNetX MNXR100830.
- ATP + L-glutamine + H2O + Xanthosine 5-phosphate => AMP + L-glutamate + GMP + 2 H+ + Diphosphate in the cytosol. GMP Synthase (EC 6.3.5.2), encoded by ACWI_RS01000 or ACWI_RS00560. Rhea 11683; KEGG R01231; MetaNetX MNXR100384.
- ATP + GMP <=> ADP + GDP in the cytosol. Guanylate Kinase (GMP:ATP) (EC 2.7.4.8), encoded by ACWI_RS09540. Rhea 20783; KEGG R00332; MetaNetX MNXR100144.
- dATP + GMP <=> dADP + GDP in the cytosol. guanylate kinase (GMPdATP) (EC 2.7.4.8), encoded by ACWI_RS09540. MetaNetX MNXR69139.
- ATP + dADP <=> ADP + dATP in the cytosol. Nucleoside-Diphosphate Kinase (ATP:dADP) (EC 2.7.4.6), encoded by ACWI_RS10785 or ACWI_RS02105. Rhea 27677; KEGG R01137; MetaNetX MNXR101940.
- ATP + dAMP(2-) <=> ADP + dADP in the cytosol. ATP:AMP Phosphotransferase Ec:2.7.4.11, encoded by ACWI_RS02975 or ACWI_RS00115. MetaNetX MNXR68634.
- GMP + H2O => Guanosine + phosphate in the cytosol. 5-Nucleotidase (GMP) (EC 3.1.3.5), encoded by ACWI_RS06190. Rhea 27717; KEGG R01227; MetaNetX MNXR100381.
- H2O + Xanthosine 5-phosphate => phosphate + xanthosine in the cytosol. 5-Nucleotidase (XMP) (EC 3.1.3.5), encoded by ACWI_RS06190. Rhea 28533; KEGG R02719; MetaNetX MNXR102029.
- phosphate + xanthosine <=> alpha-D-Ribose 1-phosphate + Xanthine in the cytosol. Purine-Nucleoside Phosphorylase (Xanthosine) (EC 2.4.2.-, 2.4.2.1), encoded by ACWI_RS01510. Rhea 27641; KEGG R02297; MetaNetX MNXR103349.
- Adenosine + phosphate <=> Adenine + alpha-D-Ribose 1-phosphate in the cytosol. Purine-Nucleoside Phosphorylase (Adenosine) (EC 2.4.2.1), encoded by ACWI_RS01510. Rhea 27645; KEGG R01561; MetaNetX MNXR103343.
- Adenine + H2O + H+ => Hypoxanthine + Ammonium in the cytosol. adenine deaminase (EC 3.5.4.2), encoded by ACWI_RS03180. Rhea 23691; KEGG R01244; MetaNetX MNXR95443.
- H2O + Hypoxanthine + NAD+ => H+ + NADH + Xanthine in the cytosol. hypoxanthine dehydrogenase (EC 1.17.1.4), encoded by (ACWI_RS07555 or ACWI_RS07575 or ACWI_RS15360) or (ACWI_RS07560 or ACWI_RS07585) or (ACWI_RS15360 or ACWI_RS07580 or ACWI_RS07565). Rhea 24673; KEGG R01768; MetaNetX MNXR100747.
- ATP + GDP <=> ADP + GTP in the cytosol. Nucleoside-Diphosphate Kinase (ATP:GDP) (EC 2.7.4.6), encoded by ACWI_RS10785 or ACWI_RS02105. Rhea 27689; KEGG R00330; MetaNetX MNXR96119.
- dAMP(2-) + H2O => 2-deoxyadenosine + phosphate in the cytosol. 5-Nucleotidase (dAMP) (EC 3.1.3.5, 3.1.3.89), encoded by ACWI_RS06190. Rhea 29374; KEGG R02088; MetaNetX MNXR102036.
- AMP + H2O => Adenosine + phosphate in the cytosol. 5-Nucleotidase (AMP) (EC 3.1.3.5), encoded by ACWI_RS06190. Rhea 29378; KEGG R00183; MetaNetX MNXR102037.
- dGMP + H2O => Deoxyguanosine + phosphate in the cytosol. 5-Nucleotidase (dGMP) (EC 3.1.3.5, 3.1.3.89), encoded by ACWI_RS06190. Rhea 29382; KEGG R01968; MetaNetX MNXR102038.
- H2O + Guanosine 3,5-bis(diphosphate) => GDP + Diphosphate in the cytosol. guanosine-3,5-bis(diphosphate) 3-diphosphatase (EC 3.1.7.2), encoded by ACWI_RS05270. MetaNetX MNXR69771.
- ATP + Reduced thioredoxin => dATP + H2O + Oxidized thioredoxin in the cytosol. ribonucleoside-triphosphate reductase (ATP) (EC 1.17.4.2), encoded by ACWI_RS07895. KEGG R02014; MetaNetX MNXR104070.
- GTP + Reduced thioredoxin => dGTP + H2O + Oxidized thioredoxin in the cytosol. ribonucleoside-triphosphate reductase (GTP) (EC 1.17.4.2), encoded by ACWI_RS07895. KEGG R02020; MetaNetX MNXR104073.
- dUMP + 5,10-Methylenetetrahydrofolate => 7,8-Dihydrofolate + dTMP in the cytosol. Thymidylate Synthase (EC 2.1.1.45), encoded by ACWI_RS14305. KEGG R02101; MetaNetX MNXR104889.
- ATP + dTMP => ADP + dTDP in the cytosol. DTMP Kinase (EC 2.7.4.12, 2.7.4.13, 2.7.4.9), encoded by ACWI_RS18470. Rhea 13520; KEGG R02094; MetaNetX MNXR97804.
- ATP + dTDP <=> ADP + dTTP in the cytosol. Nucleoside-Diphosphate Kinase (ATP:dTDP) (EC 2.7.4.6), encoded by ACWI_RS02105 or ACWI_RS10785. Rhea 27685; KEGG R02093; MetaNetX MNXR101937.
- Cytidine + ITP(3-) => CMP + H+ + IDP(3-) in the cytosol. ITPcytidine 5-phosphotransferase (EC 2.7.4.14), encoded by ACWI_RS08830. MetaNetX MNXR73711.
- ATP + IDP(3-) <=> ADP + ITP(3-) in the cytosol. Nucleoside-Diphosphate Kinase (ATP:IDP) (EC 2.7.4.6), encoded by ACWI_RS10785 or ACWI_RS02105. Rhea 30350; KEGG R00722; MetaNetX MNXR101941.

Subsystem: Nucleotide interconversion